Organism: Pseudomonas fildesensis. Proteins placed by automatic annotation (unreviewed entries).

Sub-pathway: glutaryl-CoA from L-lysine
Step 6 of 6: dihydrolipoyllysine-residue succinyltransferase (EC 2.3.1.61). Genes: ACR52_23405 (A0A0J8FXR6)
  N(6)-[(R)-dihydrolipoyl]-L-lysyl-[protein] + succinyl-CoA = N(6)-[(R)-S(8)-succinyldihydrolipoyl]-L-lysyl-[protein] + CoA [RHEA:15213]

Pathway: L-lysine degradation via saccharopine pathway (amino-acid degradation) in Pseudomonas fildesensis.
